Pathway: Integrated stress response (ISR) signaling pathway - Qipengyuania aurantiaca
KEGG pathway qar04156
Organism: Qipengyuania aurantiaca (Prokaryotes > Bacteria > Alphaproteobacteria > Qipengyuania)
The steps and any description are KEGG's general ones. This genome's genes are matched to them by orthology.
Only part of this genome's gene assignments is listed here.
Class: Cellular Processes > Cell growth and death

## Genes
  dnaK (K3148_12230): molecular chaperone DnaK [K04043]
  groL (K3148_04190): chaperonin GroEL [K04077; EC 5.6.1.7]
